Organism: Parvicella tangerina AS29M-1, genome GCF_907165195.1 (Bacteroidota); 8 of 11 orthologous groups of one pathway present.

- Cdd, Cytidine deaminase (COG0295; EC 3.5.4.5): NYQ84_RS09765 (WP_258542180.1, 162 aa)
- SsnA, Cytosine deaminase (COG0402; EC 3.5.4.1): NYQ84_RS07050 (WP_258541620.1, 435 aa)
- Upp, Uracil phosphoribosyltransferase (COG0035; EC 2.4.2.9): NYQ84_RS11090 (WP_258542478.1, 217 aa)
- PyrR, Uracil phosphoribosyltransferase (COG2065; EC 2.4.2.9): NYQ84_RS06705 (WP_258541551.1, 182 aa), NYQ84_RS10765 (WP_258542411.1, 168 aa)
- NrdB, Ribonucleotide reductase beta subunit (COG0208; EC 1.17.4.1): NYQ84_RS15490 (WP_258543324.1, 354 aa)
- NrdA, Ribonucleotide reductase alpha subunit (COG0209; EC 1.17.4.1): NYQ84_RS15485 (WP_258543323.1, 785 aa)
- Tdk, Thymidine kinase (COG1435; EC 2.7.1.21): NYQ84_RS03645 (WP_258543790.1, 192 aa)
- Udp, Uridine phosphorylase (COG2820; EC 2.4.2.3): NYQ84_RS03135 (WP_258540861.1, 296 aa), NYQ84_RS05460 (WP_258541312.1, 256 aa)
Not found in this genome: Udk (COG0572), DeoA (COG0213), URH1 (COG1957)

Pathway or system: Pyrimidine salvage.
